# Sulfur relay system - Streptococcus toyakuensis
KEGG pathway stoy04122
Organism: Streptococcus toyakuensis (Prokaryotes > Bacteria > Bacilli > Streptococcus)
The steps and any description are KEGG's general ones. This genome's genes are matched to them by orthology.
Class: Genetic Information Processing > Folding, sorting and degradation

Ubiquitin and ubiquitin-like proteins (Ubls) are signalling messengers that control many cellular functions, such as cell proliferation, apoptosis, and DNA repair. It is suggested that Ub-protein modification evolved from prokaryotic sulfurtransfer systems. Molybdenum cofactor (Moco) and thiamin are sulfur-containing cofactors whose biosynthesis includes a key sulfur transfer step that uses unique sulfur carrier proteins, MoaD and ThiS. Ubiquitin, MoaD, and ThiS are all structurally related proteins whose C-termini are activated through adenylation by homologous E1-like enzymes. s2T biosynthesis may share similar chemistry with Moco and thiamin synthesis. In Saccharomyces cerevisiae, Urm1 and Uba4 function as part of a ubl protein conjugation system, though they have sequence homology to bacterial sulfur-transfer enzymes and the ability to function in sulfur transfer.

Interactions and regulation (reference wiring, genes placed by orthology):
* nifS/STYK_13200 [iscS] activates thiI.

Genes:
* trmU (STYK_18690): tRNA-uridine 2-sulfurtransferase [K00566; EC 2.8.1.13]
* thiI (STYK_13190): tRNA uracil 4-sulfurtransferase [K03151; EC 2.8.1.4]
* nifS (STYK_11760): cysteine desulfurase [K04487; EC 2.8.1.7]
* STYK_13200: cysteine desulfurase [K04487; EC 2.8.1.7]
